L-threonine degradation via oxydo-reductase pathway in Amycolatopsis cihanbeyliensis

Class: Amino-acid degradation. Proteins placed by automatic annotation (unreviewed entries).

Sub-pathway: glycine from L-threonine
Step 1 of 2: L-threonine 3-dehydrogenase (EC 1.1.1.103). Genes: tdh (FB471_5614, A0A542DS14)
  L-threonine + NAD(+) = (2S)-2-amino-3-oxobutanoate + NADH + H(+) [RHEA:13161]
Step 2 of 2: glycine C-acetyltransferase (EC 2.3.1.29). Genes: kbl (FB471_5615, A0A542DS13)
  glycine + acetyl-CoA = (2S)-2-amino-3-oxobutanoate + CoA [RHEA:20736]
